Cerebral organic acidurias, including diseases
Organism: Pan troglodytes. WikiPathways WP4519.
This pathway was inferred from Homo sapiens pathway WP4519.gpml (WP4519_r140663) with a 100.0% conversion rate.
Classified as: lysine degradation pathway; 2-hydroxyglutaric aciduria; organic acidemia; Canavan disease; glutaric aciduria type I pathway; disease pathway; D-2-hydroxyglutaric aciduria

This pathway shows disorders related to the accumulation of organic acids in body fluids, resulting in cerebral organic acidurias. Symptoms often include mental or motor retardation, difficulties while moving and epilepsy. For all but one disorder, current treatment options have been proven ineffective. Disorders resulting from an enzyme defect are highlighted in pink. This pathway was inspired by Chapter 8 of the book of Blau (ISBN 3642403360 (978-3642403361)).

Steps of the pathway:
- Lysine -> [Saccharopine pathway]
- Lysine -> [Pipecolic acid pathway]
- [Saccharopine pathway] -> 2-aminoadipic semialdehyde
- 2-aminoadipic semialdehyde => L-2-Aminoadipic acid (catalysed by ALDH7A1; Reaction not part of Rhea [2022-11-04])
- L-2-Aminoadipic acid => 2-Oxoadipic acid (Rhea 12602)
- 2-Oxoadipic acid => glutaryl-coenzyme A (Rhea 30796)
- glutaryl-coenzyme A => Glutaric acid (Rhea 40576)
- glutaryl-coenzyme A => glutarylcarnitine (Reaction not part of Rhea [2022-11-04])
- glutaryl-coenzyme A => Glutaconyl coenzyme A (catalysed by GCDH; linked disease: Glutaric aciduria type I; Rhea 47421)
- Glutaconyl coenzyme A => Glutaconic acid
- Glutaconyl coenzyme A => 3-hydroxyglutaryl CoA (Reaction not part of Rhea [2022-11-04])
- Glutaconyl coenzyme A => Crotonyl CoA (catalysed by GCDH; linked disease: Glutaric aciduria type I; Rhea 23973; Rhea ID based on alternative name overal for crotonyl CoA)
- 3-hydroxyglutaryl CoA => 3-Hydroxyglutaric acid (Reaction not part of Rhea [2022-11-04])
- Crotonyl CoA => Acetyl coenzyme A (Reaction not part of Rhea [2022-11-04])
- [Pipecolic acid pathway] -> 2-aminoadipic semialdehyde
- Hydroxylysine => 2-aminoadipic semialdehyde (Reaction not part of Rhea [2022-11-04])
- L-2-Hydroxyglutaric acid + FAD => 2-Ketoglutaric acid + FADH2 (catalysed by L2HGDH; linked disease: L-2-hydrxoglutaric aciduria; Rhea 21253)
- L-2-Hydroxyglutaric acid + NADH => 2-Ketoglutaric acid + NAD+ (catalysed by MDH2; Rhea 21253)
- 2-Ketoglutaric acid + NADPH => D-2-Hydroxyglutaric acid + NADPH+ (catalysed by IDH2; linked disease: D-2-hydroxyglutaric aciduria type II; Rhea 49614)
- 2-Ketoglutaric acid => D-2-Hydroxyglutaric acid (catalysed by Hydroxyacid-oxoacid transhydrogenase (ADHFE1); Rhea 49614)
- D-2-Hydroxyglutaric acid => 2-Ketoglutaric acid (catalysed by D2HGDH; linked disease: D-2-hydroxyglutaric aciduria type I; Rhea 38296)
- [TCA cycle] -> 2-Ketoglutaric acid
- Tryptophan => 2-Oxoadipic acid (Reaction not part of Rhea [2022-11-04])
- Aspartate + Acetyl coenzyme A => L-N-Acetylaspartate + Coenzyme A (Rhea 14166; PMID 19524112)
- L-N-Acetylaspartate => Aspartate + Acetyl coenzyme A (catalysed by ACY1; linked disease: Canavan disease; Rhea 14167)

Also drawn, without a connecting line: H⁺

Gene products (8): ALDH7A1, IDH2, D2HGDH, L2HGDH, MDH2, ADHFE1, ACY1, GCDH

Small molecules: Hydroxylysine, Tryptophan, Glutaric acid, Glutaconyl coenzyme A, 3-Hydroxyglutaric acid, FAD, NADPH, Acetyl coenzyme A, glutaryl-coenzyme A, L-2-Aminoadipic acid, FADH2, Glutaconic acid, NADPH+, L-2-Hydroxyglutaric acid, NADH, 2-Oxoadipic acid, L-N-Acetylaspartate, H⁺, Aspartate, Coenzyme A, Lysine, 2-Ketoglutaric acid, Crotonyl CoA, NAD+, D-2-Hydroxyglutaric acid, 2-aminoadipic semialdehyde, glutarylcarnitine, 3-hydroxyglutaryl CoA

Linked pathways: TCA cycle; Saccharopine pathway; Pipecolic acid pathway
Notes on components:
- Glutaconyl coenzyme A: AKA trans-4-carboxybut-2-enoyl-CoA
- 2-Ketoglutaric acid: AKA 2-ketoglutarate, 2-oxoglutarate, 2-oxopentanedioic acid, α-ketoglutarate
- Crotonyl CoA: AKA (E)-but-2-enoyl-CoA
References:
- Arun P et al. (2009) Evidence for mitochondrial and cytoplasmic N-acetylaspartate synthesis in SH-SY5Y neuroblastoma cells. Neurochem Int. PMID 19524112
- Rzem R et al. (2006) The gene mutated in l-2-hydroxyglutaric aciduria encodes l-2-hydroxyglutarate dehydrogenase. Biochimie. PMID 16005139
- Chalmers RA et al. (1980) D-2-hydroxyglutaric aciduria: case report and biochemical studies. J Inherit Metab Dis. PMID 6774165
- Kranendijk M et al. (2010) IDH2 mutations in patients with D-2-hydroxyglutaric aciduria. Science. PMID 20847235
- BANKER BQ et al. (1964) SPONGY DEGENERATION OF THE CENTRAL NERVOUS SYSTEM IN INFANCY. Neurology. PMID 14239091
- Hoffmann GF et al. (1995) Early signs and course of disease of glutaryl-CoA dehydrogenase deficiency. J Inherit Metab Dis. PMID 7564239
- Blau et al. (2014) Physician's Guide to the Diagnosis, Treatment, and Follow-Up of Inherited Metabolic Diseases ISBN 978-3-642-40337-8. ISBN 9783642403361
- Hedlund GL et al. (2006) Glutaric acidemia type 1. Am J Med Genet C Semin Med Genet. PMID 16602100
- Kvittingen EA et al. (1986) N-acetylaspartic aciduria in a child with a progressive cerebral atrophy. Clin Chim Acta. PMID 3769199